One subsystem of EMBL GEMs Mucilaginibacter pineti 47C3B, a genome-scale metabolic model of Mucilaginibacter pineti 47C3B: 7 reactions and 4 genes.
The model file names no subsystems; reactions are grouped by the subsystem or pathway that their identifiers have in BiGG, VMH, KEGG or MetaCyc, so a group may be only a fragment of its pathway.

1. Nicotinate-mononucleotide adenylyltransferase, EC 6.3.5.1
   ATP + Deamino-NAD+ + L-Glutamine + H2O -> AMP + L-Glutamate + H+ + Nicotinamide adenine dinucleotide + Diphosphate  (cytosol)
   Genes: WP_091150012.1

2. Nicotinate D-ribonucleotide synthase (ATP), EC 2.7.1.173
   ATP + Nicotinate D-ribonucleoside -> ADP + H+ + Nicotinate D-ribonucleotide  (cytosol)

3. 5'-nucleotidase, EC 3.1.3.5
   H2O + Nicotinate D-ribonucleotide -> Phosphate + Nicotinate D-ribonucleoside  (cytosol)
   Genes: WP_091149989.1

4. Nicotinamide ribonucleotide phosphohydrolase, EC 3.1.3.5
   H2O + NMN -> Phosphate + N Ribosylnicotinamide C11H15N2O5  (cytosol)
   Genes: WP_091149989.1

5. Purine nucleoside phosphorylase, EC 2.4.2.1
   Phosphate + N Ribosylnicotinamide C11H15N2O5 <-> H+ + Nicotinamide + Alpha-D-Ribose 1-phosphate  (cytosol)
   Genes: WP_091149745.1

6. NMN synthetase, EC 2.4.2.12
   H+ + Nicotinamide + 5-Phospho-alpha-D-ribose 1-diphosphate -> NMN + Diphosphate  (cytosol)
   Genes: WP_091144162.1

7. Nucleotide phosphatase, EC 2.4.2.1
   H+ + Nicotinate + Alpha-D-Ribose 1-phosphate -> Phosphate + Nicotinate D-ribonucleoside  (cytosol)
   Genes: WP_091149745.1

Subsystem: NAD Metabolism